AGORA2 Kurthia senegalensis JC8E: Glutamate metabolism
Organism: Kurthia senegalensis JC8E
8 reactions and 8 genes.
Reactions are grouped by the subsystem they have in other AGORA2 strains.

1. 1-pyrroline-5-carboxylate dehydrogenase (P5CD), EC 1.5.1.12
   1-Pyrroline-5-carboxylate + 2 H2O + NAD+ => L-glutamate + H+ + NADH  (cytoplasm)
   Genes: KSHG_RS10640

2. Glutamine Synthetase (GLNS), EC 6.3.1.2
   ATP + L-glutamate + Ammonium => ADP + L-glutamine + H+ + phosphate  (cytoplasm)
   Genes: KSHG_RS02380

3. L-Glutamate:NADP+ oxidoreductase (transaminating) (GLUOX), EC 1.4.1.13
   2 L-glutamate + NADP+ <=> 2-Oxoglutarate + L-glutamine + H+ + NADPH  (cytoplasm)
   Genes: KSHG_RS11750 and KSHG_RS11745

4. D-alanine transaminase (ALATA_D), EC 2.6.1.21
   2-Oxoglutarate + D-alanine <=> D-Glutamate + Pyruvate  (cytoplasm)
   Genes: KSHG_RS07180

5. glutamate racemase (GLUR), EC 5.1.1.3
   D-Glutamate <=> L-glutamate  (cytoplasm)
   Genes: KSHG_RS06630

6. glutamate dehydrogenase (NAD) (GLUDxi), EC 1.4.1.4
   L-glutamate + H2O + NAD+ => 2-Oxoglutarate + H+ + NADH + Ammonium  (cytoplasm)
   Genes: KSHG_RS11545

7. glutamate dehydrogenase (NADP) (GLUDy), EC 1.4.1.4
   L-glutamate + H2O + NADP+ <=> 2-Oxoglutarate + H+ + NADPH + Ammonium  (cytoplasm)
   Genes: KSHG_RS01830

8. 1-pyrroline-5-carboxylate dehydrogenase (PUTA3), EC 1.5.1.12
   L-Glutamate 5-semialdehyde + H2O + NAD+ => L-glutamate + 2 H+ + NADH  (cytoplasm)
   Genes: KSHG_RS10640